Organism: Chaetomium globosum CBS 148.51. Proteins placed by automatic annotation (unreviewed entries).

Other members. Genes: CHGG_01822 (Q2HD82)

Pathway: D-xylose degradation (carbohydrate metabolism) in Chaetomium globosum CBS 148.51.
